Organism: Spirodela polyrhiza
Source: MapMan bin assignment (MapMan store resource 545)

Genes assigned to this bin (3):
- spipo16g0041000
- spipo2g0049100
- spipo4g0047100

MapMan bin: Chromatin organisation > nucleosome remodeling > SWI/SNF chromatin remodeling complexes > core modules > ATPase component SYD/BRM/MINU
Identifier: 12.4.1.1.1
Parent bin: Chromatin organisation > nucleosome remodeling > SWI/SNF chromatin remodeling complexes > core modules
